Ether lipid metabolism - Pieris brassicae (large cabbage white)
KEGG pathway pbx00565
Organism: Pieris brassicae (large cabbage white) (Eukaryotes > Animals > Insects > Lepidoptera)
Projected from a reference pathway through KEGG orthologs, so not all of it need apply to this organism.
Class: Metabolism > Lipid metabolism

## Reactions
* 1-(1-Alkenyl)-sn-glycero-3-phosphocholine => sn-Glycero-3-phosphocholine. 1-(1-Alkenyl)-sn-glycero-3-phosphocholine + H2O <=> Aldehyde + sn-Glycero-3-phosphocholine (R02745, EC 3.3.2.2). Catalysed by alkenylglycerophosphocholine hydrolase: 123712012.
* sn-Glycero-3-phosphoethanolamine => 1-(1-Alkenyl)-sn-glycero-3-phosphoethanolamine. 1-(1-Alkenyl)-sn-glycero-3-phosphoethanolamine + H2O <=> Aldehyde + sn-Glycero-3-phosphoethanolamine (R03415, EC 3.3.2.2). Catalysed by alkenylglycerophosphocholine hydrolase: 123712012.
* O-1-Alk-1-enyl-2-acyl-sn-glycero-3-phosphoethanolamine => 1-(1-Alkenyl)-sn-glycero-3-phosphoethanolamine. O-1-Alk-1-enyl-2-acyl-sn-glycero-3-phosphoethanolamine + H2O <=> 1-(1-Alkenyl)-sn-glycero-3-phosphoethanolamine + Carboxylate (R07379, EC 3.1.1.4). Catalysed by secretory phospholipase A2: GXIVsPLA2 (123713523), 123718062; phospholipase B1, membrane-associated: 123709242; calcium-independent phospholipase A2: iPLA2-VIA (123715538).
* O-1-Alk-1-enyl-2-acyl-sn-glycero-3-phosphoethanolamine <=> 1-Alkenyl-2-acylglycerol. O-1-Alk-1-enyl-2-acyl-sn-glycero-3-phosphoethanolamine + CMP <=> 1-Alkenyl-2-acylglycerol + CDP-ethanolamine (R07384, EC 2.7.8.1). Catalysed by ethanolaminephosphotransferase: 123706764, 123714106, 123720720; choline/ethanolamine phosphotransferase: bbc (123711690).
* O-1-Alk-1-enyl-2-acyl-sn-glycero-3-phosphoethanolamine => 2-Acyl-1-(1-alkenyl)-sn-glycero-3-phosphate. O-1-Alk-1-enyl-2-acyl-sn-glycero-3-phosphoethanolamine + H2O <=> 2-Acyl-1-(1-alkenyl)-sn-glycero-3-phosphate + Ethanolamine (R07385, EC 3.1.4.4). Catalysed by phospholipase D1/2: Pld (123710917); phospholipase D3/4: 123713562.
* 1-Alkyl-2-acetyl-sn-glycerol => 2-Acetyl-1-alkyl-sn-glycero-3-phosphocholine. CDP-choline + 1-Alkyl-2-acetyl-sn-glycerol <=> CMP + 2-Acetyl-1-alkyl-sn-glycero-3-phosphocholine (R04321, EC 2.7.8.2). Catalysed by choline/ethanolamine phosphotransferase: bbc.
* 2-Acetyl-1-alkyl-sn-glycero-3-phosphocholine => 1-Organyl-2-lyso-sn-glycero-3-phosphocholine. 2-Acetyl-1-alkyl-sn-glycero-3-phosphocholine + H2O <=> 1-Organyl-2-lyso-sn-glycero-3-phosphocholine + Acetate (R04452, EC 3.1.1.47). Catalysed by platelet-activating factor acetylhydrolase IB subunit alpha: Lis-1 (123709567); platelet-activating factor acetylhydrolase IB subunit beta/gamma: Paf-AHalpha (123711674).
* 1-Organyl-2-lyso-sn-glycero-3-phosphocholine => 2-Acetyl-1-alkyl-sn-glycero-3-phosphocholine. Acetyl-CoA + 1-Organyl-2-lyso-sn-glycero-3-phosphocholine <=> CoA + 2-Acetyl-1-alkyl-sn-glycero-3-phosphocholine (R03437, EC 2.3.1.67). Catalysed by lysophosphatidylcholine acyltransferase / lyso-PAF acetyltransferase: LPCAT (123715441).
* 1-Organyl-2-lyso-sn-glycero-3-phosphocholine => 1-Radyl-2-acyl-sn-glycero-3-phosphocholine. Acyl-CoA + 1-Organyl-2-lyso-sn-glycero-3-phosphocholine <=> CoA + 1-Radyl-2-acyl-sn-glycero-3-phosphocholine (R03438, EC 2.3.1.23). Catalysed by lysophosphatidylcholine acyltransferase / lyso-PAF acetyltransferase: LPCAT.
* 1-Radyl-2-acyl-sn-glycero-3-phosphocholine => 1-Organyl-2-lyso-sn-glycero-3-phosphocholine. 1-Radyl-2-acyl-sn-glycero-3-phosphocholine + H2O <=> 1-Organyl-2-lyso-sn-glycero-3-phosphocholine + Carboxylate (R07387, EC 3.1.1.4). Catalysed by secretory phospholipase A2: GXIVsPLA2, 123718062; phospholipase B1, membrane-associated: 123709242; calcium-independent phospholipase A2: iPLA2-VIA.
* 2-Acyl-1-alkyl-sn-glycero-3-phosphate => 1-Alkyl-2-acylglycerol. 2-Acyl-1-alkyl-sn-glycero-3-phosphate + H2O <=> 1-Alkyl-2-acylglycerol + Orthophosphate (R04162, EC 3.1.3.4). Catalysed by phospholipid phosphatase: 123715425, 123716194, 123716319, 123716550.
* 1-Alkyl-2-acylglycerol => 1-Alkyl-2-acylglycerophosphoethanolamine. CDP-ethanolamine + 1-Alkyl-2-acylglycerol <=> CMP + 1-Alkyl-2-acylglycerophosphoethanolamine (R06364, EC 2.7.8.1). Catalysed by ethanolaminephosphotransferase: 123706764, 123714106, 123720720; choline/ethanolamine phosphotransferase: bbc.
* 1-Alkyl-2-acylglycerophosphoethanolamine => O-1-Alk-1-enyl-2-acyl-sn-glycero-3-phosphoethanolamine. 1-Alkyl-2-acylglycerophosphoethanolamine + 2 Ferrocytochrome b5 + Oxygen + 2 H+ <=> O-1-Alk-1-enyl-2-acyl-sn-glycero-3-phosphoethanolamine + 2 Ferricytochrome b5 + 2 H2O (R04571, EC 1.14.19.77). Catalysed by plasmanylethanolamine desaturase: Kua (123711983).
* 1-Alkyl-2-acylglycerol => 1-Radyl-2-acyl-sn-glycero-3-phosphocholine. 1-Alkyl-2-acylglycerol + CDP-choline <=> 1-Radyl-2-acyl-sn-glycero-3-phosphocholine + CMP (R07389, EC 2.7.8.2). Catalysed by choline/ethanolamine phosphotransferase: bbc.
* Acylglycerone phosphate => O-Alkylglycerone phosphate. Acylglycerone phosphate + Long-chain alcohol <=> O-Alkylglycerone phosphate + Long-chain acid anion (R04311, EC 2.5.1.26). Catalysed by alkyldihydroxyacetonephosphate synthase: Agps (123708909).
